CTP biosynthesis via de novo pathway in Streptococcus ictaluri 707-05

Class: Pyrimidine metabolism. Proteins placed by automatic annotation (unreviewed entries).

Sub-pathway: UDP from UMP (UMPK route)
Step 1 of 1: UMP kinase (EC 2.7.4.22). Genes: pyrH (STRIC_2322, G5K1R4)
  UMP + ATP = UDP + ADP [RHEA:24400]

Sub-pathway: CTP from UDP
Step 2 of 2: CTP synthase (glutamine hydrolyzing) (EC 6.3.4.2). Genes: pyrG (STRIC_1974, G5K581)
  UTP + L-glutamine + ATP + H2O = CTP + L-glutamate + ADP + phosphate + 2 H(+) [RHEA:26426]
  L-glutamine + H2O = L-glutamate + NH4(+) [RHEA:15889]
  UTP + NH4(+) + ATP = CTP + ADP + phosphate + 2 H(+) [RHEA:16597]
